Heme biosynthesis in Pseudarthrobacter chlorophenolicus A6

Genome GCF_000022025.1 (Actinomycetota); 12 of 14 orthologous groups present.

- GlnS, Glutamyl-tRNA synthetase (COG0008; EC 6.1.1.17): ACHL_RS11430 (WP_015937442.1, 504 aa), ACHL_RS18875 (WP_015938911.1, 297 aa)
  tRNA(Glu) + L-glutamate + ATP = L-glutamyl-tRNA(Glu) + AMP + diphosphate
- HemA, Glutamyl-tRNA reductase (COG0373; EC 1.2.1.70): ACHL_RS12610 (WP_015937672.1, 441 aa)
  (S)-4-amino-5-oxopentanoate + tRNA(Glu) + NADP(+) = L-glutamyl-tRNA(Glu) + NADPH + H(+)
- HemL, Glutamate-1-semialdehyde aminotransferase (COG0001; EC 5.4.3.8): ACHL_RS00670 (WP_012630872.1, 431 aa), ACHL_RS12560 (WP_015937662.1, 443 aa)
  (S)-4-amino-5-oxopentanoate = 5-aminolevulinate
- HemB, Delta-aminolevulinic acid dehydratase (porphobilinogen synthase) (COG0113; EC 4.2.1.24): ACHL_RS12570 (WP_015937664.1, 327 aa)
  2 5-aminolevulinate = porphobilinogen + 2 H2O + H(+)
- HemC, Porphobilinogen deaminase (COG0181; EC 2.5.1.61): ACHL_RS12580 (WP_015937666.1, 332 aa)
  4 porphobilinogen + H2O = hydroxymethylbilane + 4 NH4(+)
- HemD, Uroporphyrinogen-III synthase (COG1587; EC 4.2.1.75): ACHL_RS06555 (WP_015936517.1, 387 aa), ACHL_RS12575 (WP_015937665.1, 285 aa)
  hydroxymethylbilane = uroporphyrinogen III + H2O
- HemE, Uroporphyrinogen-III decarboxylase (COG0407; EC 4.1.1.37): ACHL_RS12605 (WP_043794039.1, 364 aa)
  uroporphyrinogen III + 4 H(+) = coproporphyrinogen III + 4 CO2
- HemN, Coproporphyrinogen III oxidase, SAM-dependent (COG0635; EC 1.3.98.3): ACHL_RS09955 (WP_015937169.1, 409 aa)
  coproporphyrinogen III + 2 S-adenosyl-L-methionine = protoporphyrinogen IX + 2 5'-deoxyadenosine + 2 L-methionine + 2 CO2
- FldA, Protoporphyrinogen IX dehydrogenase (menaquionone) (COG0716; EC 1.3.5.3): ACHL_RS10640 (WP_015937299.1, 186 aa)
  protoporphyrinogen IX + 3 a quinone = protoporphyrin IX + 3 a quinol
- HemY, Protoporphyrinogen IX oxidase (COG1232; EC 1.3.3.4): ACHL_RS12600 (WP_015937670.1, 476 aa), ACHL_RS17975 (WP_015938737.1, 461 aa)
  protoporphyrinogen IX + 3 O2 = protoporphyrin IX + 3 H2O2
- HemH, Protoheme ferro-lyase (ferrochelatase) (COG0276; EC 4.99.1.1): ACHL_RS12585 (WP_015937667.1, 421 aa)
- CysG2, Siroheme synthase (precorrin-2 oxidase/ferrochelatase domain) (COG1648; EC 1.3.1.76): ACHL_RS14210 (WP_015937973.1, 420 aa)
  precorrin-2 + NAD(+) = sirohydrochlorin + NADH + 2 H(+)
Not found in this genome: HemF (COG0408), HemJ (COG1981)
